L-rhamnose degradation in Jejuibacter calystegiae

Class: Carbohydrate degradation. Proteins placed by automatic annotation (unreviewed entries).

Sub-pathway: glycerone phosphate from L-rhamnose
Step 1 of 3: L-rhamnose isomerase (EC 5.3.1.14). Genes: rhaA (FEM41_04650, A0A4P8YEL9)
  L-rhamnopyranose = L-rhamnulose [RHEA:23160]
Step 2 of 3: rhamnulokinase (EC 2.7.1.5). Genes: rhaB (FEM41_04645, A0A4P8YES9)
  L-rhamnulose + ATP = L-rhamnulose 1-phosphate + ADP + H(+) [RHEA:20117]
Step 3 of 3: rhamnulose-1-phosphate aldolase (EC 4.1.2.19). Genes: rhaD (FEM41_04655, A0A4P8YKL6)
  L-rhamnulose 1-phosphate = (S)-lactaldehyde + dihydroxyacetone phosphate [RHEA:19689]
